EMBL GEMs Anaerococcus pacaensis 9403502: Exchange and demand reactions
Organism: Anaerococcus pacaensis 9403502
129 reactions.

Boundary reactions, extracellular space, both ways: (S)-Propane-1,2-diol; D-Glucose; H2O; Meso-2,6-Diaminoheptanedioate; H+; L-Leucine; 3'-AMP; 3'-cmp; 3'-GMP; 3-Methylbutanoic acid; 3-Oxoadipate; 3'-UMP; 4-Aminobenzoate; L-Alanine; Chloride; 6-Phospho-D-gluconate; L-Arabinose; 4-Aminobutanoate; Acetoacetate; Acetaldehyde; N-Acetyl-D-mannosamine; N-Acetylneuraminate; Phosphate; Riboflavin; Ammonium; Adenine; L-Malate; D-Alanyl-D-alanine; D-Alanine; L-Glutamine; Glycine; L-Serine; L-Threonine; Allantoin; Cys-Gly; Maltose; Maltotriose; D Arabinose; Fe3+; L-Lysine; Ornithine; L-Aspartate; L-Phenylalanine; Potassium; Butyrate (n-C4:0); Benzoate; Calcium; 1,5-Diaminopentane; Cellulose (n=6 repeating units); Citrate; Magnesium; Mn2+; Co2+; Zinc; Succinate; Formate; CO2; Coenzyme A; Cu2+; O2; L-Glutamate; 2-Dehydro-3-deoxy-D-gluconate; Deoxyribose; D-Serine; Ethanolamine; Fe2+; Folate; D-Fructose; L-Fucose; D-Glucosamine; D-Gluconate; D Gluconate; D-Glucuronate; D-Glyceraldehyde; Glycolate; Glycerol; Guanine; Hydrogen sulfide; L-Histidine; 4-Hydroxyphenylacetate; Hypoxanthine; Taurine; Indole 3 acetaldehyde; L-Isoleucine; Myo-Inositol; Lactose; L-alanine-L-glutamate; Maltoheptaose; D-Mannose; Two linked disacharide pentapeptide murein units (uncrosslinked, middle of chain); Two disacharide linked murein units, pentapeptide crosslinked tetrapeptide (A2pm->D-ala) (middle of chain); Two disacharide linked murein units, pentapeptide corsslinked tripeptide (A2pm->A2pm) (middle of chain); Three linked disacharide pentapeptide murein units (uncrosslinked, middle of chain); Three disacharide linked murein units (pentapeptide crosslinked tetrapeptide (A2pm->D-ala) tetrapeptide corsslinked tetrapeptide (A2pm->D-ala)) (middle of chain); Two disacharide linked murein units, tetrapeptide corsslinked tetrapeptide (A2pm->D-ala) (middle of chain); Three disacharide linked murein units (tetrapeptide crosslinked tetrapeptide (A2pm->D-ala) & tetrapeptide corsslinked tetrapeptide (A2pm->D-ala)) (middle of chain); Two linked disacharide pentapeptide and tetrapeptide murein units (uncrosslinked, middle of chain); Two linked disacharide tetrapeptide murein units (uncrosslinked, middle of chain); Two linked disacharide tetrapeptide and tripeptide murein units (uncrosslinked, middle of chain); Two linked disacharide pentapeptide and tripeptide murein units (uncrosslinked, middle of chain); Melibiose; L-Methionine; Molybdate; Undecaprenyl-diphospho-N-acetylmuramoyl-(N-acetylglucosamine)-L-ala-D-glu-meso-2,6-diaminopimeloyl-D-ala-D-ala; Undecaprenyl diphosphate; Nicotinate; NMN; Nitrite; Nitrate; (R)-Pantothenate; L-Prolinylglycine; Putrescine; Pullulan (n=1200 repeat units, alpha-1,4 and alph-1,6 bounds); Urate; L-Valine; Raffinose; Spermidine; Urea; D-Ribose; Sulfur; Thymine; Trehalose; Tetradecenoate (n-C14:1); Undecaprenyl phosphate; Uracil; Xanthine.

Boundary reactions, cytosol, leaves the system: 4-Hydroxy-benzyl alcohol; Bis-molybdopterin guanine dinucleotide; Molybdate.